L-phenylalanine biosynthesis in Streptomyces bungoensis

Class: Amino-acid biosynthesis. Proteins placed by automatic annotation (unreviewed entries).

Sub-pathway: phenylpyruvate from prephenate
Step 1 of 1: prephenate dehydratase (EC 4.2.1.51). Genes: AQJ66_16840 (A0A124I3K3)
  prephenate + H(+) = 3-phenylpyruvate + CO2 + H2O [RHEA:21648]
